Glycerol degradation via glycerol kinase pathway in Algoriphagus machipongonensis

Class: Polyol metabolism. Proteins placed by automatic annotation (unreviewed entries).

Sub-pathway: sn-glycerol 3-phosphate from glycerol
Step 1 of 1: glycerol kinase (EC 2.7.1.30). Genes: glpK (ALPR1_20128, A3HXQ7)
  glycerol + ATP = sn-glycerol 3-phosphate + ADP + H(+) [RHEA:21644]
